Organism: Solanum lycopersicum
Source: MapMan bin assignment (PLAZA 5.0)

Genes assigned to this bin (9):
- LOC101244838 (serine/threonine protein phosphatase 2A 57 kDa regulatory subunit B')
- Solyc07g049220.4
- LOC101243899 (serine/threonine protein phosphatase 2A 57 kDa regulatory subunit B')
- LOC101251646 (serine/threonine protein phosphatase 2A 57 kDa regulatory subunit B')
- LOC101257402 (serine/threonine protein phosphatase 2A 57 kDa regulatory subunit B')
- Solyc01g111790.2
- LOC101268818 (serine/threonine protein phosphatase 2A 57 kDa regulatory subunit B')
- LOC101250942 (serine/threonine protein phosphatase 2A 57 kDa regulatory subunit B')
- LOC101257170 (serine/threonine protein phosphatase 2A 57 kDa regulatory subunit B')

MapMan bin: Protein modification > phosphorylation > protein serine/threonine phosphatase superfamily > PPP Fe-Zn-dependent phosphatase families > PP2A-class  phosphatase complexes > regulatory component B1
Identifier: 18.4.25.1.2.3
Parent bin: Protein modification > phosphorylation > protein serine/threonine phosphatase superfamily > PPP Fe-Zn-dependent phosphatase families > PP2A-class  phosphatase complexes
